# Coenzyme metabolism > molybdenum cofactor biosynthesis

Organism: Calamus simplicifolius
Source: MapMan bin assignment (PLAZA 5.0)

Coenzyme metabolism > molybdenum cofactor biosynthesis > precursor Z biosynthesis (5):
CALSI_Maker00004943, CALSI_Maker00030335, CALSI_Maker00039855, CALSI_Maker00041787, CALSI_Maker00004944

Coenzyme metabolism > molybdenum cofactor biosynthesis > molybdopterin biosynthesis (5):
CALSI_Maker00008165, CALSI_Maker00035440, CALSI_Maker00050880, CALSI_Maker00003270, CALSI_Maker00009335

Coenzyme metabolism > molybdenum cofactor biosynthesis > molybdenum ion insertion (1):
CALSI_Maker00031117

Coenzyme metabolism > molybdenum cofactor biosynthesis > modification (2):
CALSI_Maker00026755, CALSI_Maker00040147

Identifier: 7.1
Parent bin: Coenzyme metabolism
Child terms with annotated genes: Coenzyme metabolism > molybdenum cofactor biosynthesis > precursor Z biosynthesis (5); Coenzyme metabolism > molybdenum cofactor biosynthesis > molybdopterin biosynthesis (5); Coenzyme metabolism > molybdenum cofactor biosynthesis > molybdenum ion insertion (1); Coenzyme metabolism > molybdenum cofactor biosynthesis > modification (2)
